Molybdopterin biosynthesis in Alteromonas naphthalenivorans

Class: Cofactor biosynthesis. Proteins placed by automatic annotation (unreviewed entries).

Member: molybdopterin synthase (EC 2.8.1.12). Genes: ambt_06485 (F5Z492)
  2 [molybdopterin-synthase sulfur-carrier protein]-C-terminal-Gly-aminoethanethioate + cyclic pyranopterin phosphate + H2O = molybdopterin + 2 [molybdopterin-synthase sulfur-carrier protein]-C-terminal Gly-Gly + 2 H(+) [RHEA:26333]
Member: molybdopterin molybdotransferase (EC 2.10.1.1). Genes: ambt_08970 (F5Z8C7)
  adenylyl-molybdopterin + molybdate = Mo-molybdopterin + AMP + H(+) [RHEA:35047]
Member: GTP 3',8-cyclase (EC 4.1.99.22). Genes: ambt_11775 (F5ZDB3)
  GTP + AH2 + S-adenosyl-L-methionine = (8S)-3',8-cyclo-7,8-dihydroguanosine 5'-triphosphate + 5'-deoxyadenosine + L-methionine + A + H(+) [RHEA:49576]
Member: cyclic pyranopterin monophosphate synthase (EC 4.6.1.17). Genes: moaC (ambt_06475, F5Z490)
  (8S)-3',8-cyclo-7,8-dihydroguanosine 5'-triphosphate = cyclic pyranopterin phosphate + diphosphate [RHEA:49580]
Other members. Genes: ambt_06470 (F5Z489)
